# RPH3A
Organism: Homo sapiens
Evidence: text mining, prediction, high-throughput screens or automatic expansion of pathway diagrams; not curated as such by hand
Identifier: Q9Y2J0
Protein name: Rabphilin-3A

Text-mined or predicted regulation:
- Transcription factors without a cited paper, each regulates transcription of RPH3A: ADNP, AHR, ARNT, BACH1, EOMES, HIF1A, LEF1, MAFF, MAFG, MAFK, NANOG, NCOA3, NFE2L1, NFE2L2, NFYB, POU5F1, SMAD3, SOX11, TEAD4, TWIST1, USF1, ZNF143 [ReMap, DoRothEA confidence D]; CEBPA, CTCF, E2F1, EGR1, ESR1, FOS, FOXA1, GATA2, HNF4A, PRDM14, SOX2, STAT1, TAL1, TFAP2C [PAZAR, DoRothEA confidence D]; GATA3 [HOCOMOCO, PAZAR, ReMap, DoRothEA confidence B]; REST [ENCODE-proximal, HOCOMOCO, JASPAR, ReMap, DoRothEA confidence C]